Citric acid cycle in Bilophila wadsworthia 3 1 6
Subsystem of AGORA2 Bilophila wadsworthia 3 1 6, a genome-scale metabolic model of Bilophila wadsworthia 3 1 6, version 2.01. It holds 17 reactions and 14 genes.

- Citrate <-> cis-Aconitate + H2O in the cytosol. aconitase (half-reaction A, Citrate hydro-lyase) (EC 4.2.1.3), encoded by 563192.3.peg.2287.
- cis-Aconitate + H2O <-> Isocitrate in the cytosol. aconitase (half-reaction B, Isocitrate hydro-lyase) (EC 4.2.1.3), encoded by 563192.3.peg.2287.
- Isocitrate + NAD+ -> 2-Oxoglutarate + CO2 + NADH in the cytosol. isocitrate dehydrogenase NAD irreversible, no gene assigned.
- Isocitrate + NADP+ -> 2-Oxoglutarate + CO2 + NADPH in the cytosol. Isocitrate Dehydrogenase (NADP) (EC 1.1.1.42), encoded by 563192.3.3215_7.peg.
- Citrate -> Acetate + Oxaloacetate in the cytosol. Citrate Lyase (EC 4.1.3.6), encoded by 563192.3.peg.1344.
- L-malate + NAD+ <-> H+ + NADH + Oxaloacetate in the cytosol. Malate Dehydrogenase (EC 1.1.1.299, 1.1.1.37), no gene assigned.
- ATP + Oxaloacetate <-> ADP + CO2 + Phosphoenolpyruvate in the cytosol. phosphoenolpyruvate carboxykinase (EC 4.1.1.49), no gene assigned.
- ATP + Bicarbonate + Pyruvate -> ADP + H+ + Oxaloacetate + phosphate in the cytosol. pyruvate carboxylase (EC 6.4.1.1), encoded by 563192.3.peg.1302.
- FADH2 + Ubiquinone-8 <-> FAD + Ubiquinol-8 in the cytosol. succinate dehyrdogenase (EC 1.3.99.1), no gene assigned.
- Fumarate + Menaquinol 8 -> Menaquinone 8 + Succinate in the cytosol. fumarate reductase (EC 1.3.99.1), encoded by 563192.3.2330_25.peg.
- Menaquinone 8 + Succinate -> Fumarate + Menaquinol 8 in the cytosol. succinate dehydrogenase (irreversible) (menaquinone8), encoded by 563192.3.peg.2328 and 563192.3.peg.2329 and 563192.3.peg.2330.
- 2-Demethylmenaquinol 8 + Fumarate -> 2-Demethylmenaquinone 8 + Succinate in the cytosol. fumarate reductase (EC 1.3.99.1), encoded by 563192.3.2330_25.peg.
- FAD + Succinate <-> FADH2 + Fumarate in the cytosol. succinate dehydrogenase (EC 1.3.5.2), no gene assigned.
- Fumarate + Ubiquinol-8 -> Ubiquinone-8 + Succinate in the cytosol. fumarate reductase (EC 1.3.99.1), no gene assigned.
- Ubiquinone-8 + Succinate -> Fumarate + Ubiquinol-8 in the cytosol. succinate dehydrogenase (irreversible) (EC 1.3.5.2), no gene assigned.
- Fumarate + H2O <-> L-malate in the cytosol. Fumarase (EC 4.2.1.2), no gene assigned.
- ATP + CoA + Succinate <-> ADP + phosphate + Succinyl-CoA in the cytosol. succinyl-CoA synthetase (ADP-forming) (EC 6.2.1.5), encoded by 563192.3.1341_21.peg or 563192.3.1343_20.peg or 563192.3.2780_20.peg or 563192.3.2781_21.peg or 563192.3.385_20.peg or 563192.3.386_21.peg.

Genes: 563192.3.peg.2287, 563192.3.peg.1344, 563192.3.2330_25.peg, 563192.3.3215_7.peg, 563192.3.peg.1302, 563192.3.peg.2328, 563192.3.peg.2329, 563192.3.peg.2330, 563192.3.1341_21.peg, 563192.3.1343_20.peg, 563192.3.2780_20.peg, 563192.3.2781_21.peg, 563192.3.385_20.peg, 563192.3.386_21.peg